Protoporphyrin-IX biosynthesis in Debaryomyces fabryi

Class: Porphyrin-containing compound metabolism. Proteins placed by automatic annotation (unreviewed entries).

Sub-pathway: 5-aminolevulinate from glycine
Step 1 of 1: 5-aminolevulinate synthase (EC 2.3.1.37). Genes: AC631_05726 (A0A0V1PQI3)
  succinyl-CoA + glycine + H(+) = 5-aminolevulinate + CO2 + CoA [RHEA:12921]

Sub-pathway: coproporphyrinogen-III from 5-aminolevulinate
Step 1 of 4: porphobilinogen synthase (EC 4.2.1.24). Genes: AC631_03600 (A0A0V1PWN8)
  2 5-aminolevulinate = porphobilinogen + 2 H2O + H(+) [RHEA:24064]
Step 4 of 4: uroporphyrinogen decarboxylase (EC 4.1.1.37). Genes: AC631_03400 (A0A0V1PX83)
  uroporphyrinogen III + 4 H(+) = coproporphyrinogen III + 4 CO2 [RHEA:19865]
  uroporphyrinogen I + 4 H(+) = coproporphyrinogen I + 4 CO2 [RHEA:31239]

Sub-pathway: protoporphyrin-IX from protoporphyrinogen-IX
Step 1 of 1: protoporphyrinogen oxidase (EC 1.3.3.4). Genes: AC631_02320 (A0A0V1Q0M2)
  protoporphyrinogen IX + 3 O2 = protoporphyrin IX + 3 H2O2 [RHEA:25576]

Not placed at a step:
Other members. Genes: AC631_05087 (A0A0V1PSE4), AC631_02587 (A0A0V1Q0E2)
